Tyrosine, Tryptophan, and Phenylalanine Metabolism in Salinibacillus kushneri CGMCC 1 3566
Subsystem of EMBL GEMs Salinibacillus kushneri CGMCC 1 3566, a genome-scale metabolic model of Salinibacillus kushneri CGMCC 1 3566. It holds 20 reactions and 23 genes.
The model file names no subsystems; reactions are grouped by the subsystem or pathway that their identifiers have in BiGG, VMH, KEGG or MetaCyc, so a group may be only a fragment of its pathway.

reaction | equation | compartment | EC | gene rule | PMID
DDPA: 3-deoxy-D-arabino-heptulosonate 7-phosphate synthetase | D-Erythrose 4-phosphate + H2O + Phosphoenolpyruvate => 2-Dehydro-3-deoxy-D-arabino-heptonate 7-phosphate + Phosphate | cytosol | 2.5.1.54 | WP_093137708.1 | -
DHQS: 3-dehydroquinate synthase | 2-Dehydro-3-deoxy-D-arabino-heptonate 7-phosphate => 3-Dehydroquinate + Phosphate | cytosol | 4.2.3.4 | WP_093134986.1 or WP_093136740.1 | -
DHQTi: 3-dehydroquinate dehydratase, irreversible | 3-Dehydroquinate => 3-Dehydroshikimate + H2O | cytosol | 4.2.1.10 | WP_093134961.1 | -
SHK3Dr: Shikimate dehydrogenase | 3-Dehydroshikimate + H+ + NADPH <=> NADP+ + Shikimate | cytosol | 1.1.1.282 | WP_093135246.1 | -
SHKK: Shikimate kinase | ATP + Shikimate => ADP + H+ + Shikimate 5-phosphate | cytosol | 2.7.1.71 | WP_093134986.1 | -
PSCVT: 3-phosphoshikimate 1-carboxyvinyltransferase | Phosphoenolpyruvate + Shikimate 5-phosphate <=> 5-O-(1-Carboxyvinyl)-3-phosphoshikimate + Phosphate | cytosol | 2.5.1.19 | WP_093136797.1 | -
CHORS: Chorismate synthase | 5-O-(1-Carboxyvinyl)-3-phosphoshikimate => Chorismate + Phosphate | cytosol | 4.2.3.5 | WP_093136738.1 | -
ANS: Anthranilate synthase | Chorismate + L-Glutamine => Anthranilate + L-Glutamate + H+ + Pyruvate | cytosol | 4.1.3.27 | WP_093134351.1 or WP_093135529.1 or WP_093135531.1 or (WP_093135533.1 and WP_093135536.1) | -
ANPRT: Anthranilate phosphoribosyltransferase | Anthranilate + 5-Phospho-alpha-D-ribose 1-diphosphate => Diphosphate + N-(5-Phospho-D-ribosyl)anthranilate | cytosol | 2.4.2.18 | WP_093135531.1 | -
PRAIi: Phosphoribosylanthranilate isomerase (irreversible) | N-(5-Phospho-D-ribosyl)anthranilate => 1-(2-Carboxyphenylamino)-1-deoxy-D-ribulose 5-phosphate | cytosol | 5.3.1.24 | WP_093135527.1 | -
IGPS: Indole-3-glycerol-phosphate synthase | 1-(2-Carboxyphenylamino)-1-deoxy-D-ribulose 5-phosphate + H+ => C'-(3-Indolyl)-glycerol 3-phosphate + CO2 + H2O | cytosol | 4.1.1.48 | WP_093135529.1 | -
TRPS1: Tryptophan synthase (indoleglycerol phosphate) | C'-(3-Indolyl)-glycerol 3-phosphate + L-Serine => Glyceraldehyde 3-phosphate + H2O + L-Tryptophan | cytosol | 4.2.1.20 | WP_093135521.1 and WP_093135524.1 | -
TRPS3: Tryptophan synthase (indoleglycerol phosphate) | C'-(3-Indolyl)-glycerol 3-phosphate => Glyceraldehyde 3-phosphate + Indole | cytosol | 4.2.1.20 | WP_093135521.1 | -
TRPS2: Tryptophan synthase (indole) | Indole + L-Serine => H2O + L-Tryptophan | cytosol | 4.2.1.20 | WP_093135524.1 | -
PHETA1: Phenylalanine transaminase | 2-Oxoglutarate + L-Phenylalanine <=> L-Glutamate + Phenylpyruvate | cytosol | 2.6.1.9 | WP_093132406.1 or WP_093132686.1 or WP_093132990.1 or WP_093136744.1 | -
TYRTA: Tyrosine transaminase | 2-Oxoglutarate + L-Tyrosine <=> 3-(4-Hydroxyphenyl)pyruvate + L-Glutamate | cytosol | 2.6.1.1, 2.6.1.5, 2.6.1.57 | WP_093132406.1 or WP_093132686.1 or WP_093132990.1 or WP_093136744.1 | -
IOR2b: Indolepyruvate ferredoxin oxidoreductase (phenylpyvurate) | CoA + Phenylpyruvate + Ferredoxin (oxidized form 4:2) <=> CO2 + H+ + Phenylacetyl-CoA + Ferredoxin (reduced form 4:2) | cytosol | - | - | -
CHORM: Chorismate mutase | Chorismate => Prephenate | cytosol | 5.4.99.5 | WP_093135419.1 or WP_093136742.1 or WP_093137708.1 | -
PPND: Prephenate dehydrogenase | NAD+ + Prephenate => 3-(4-Hydroxyphenyl)pyruvate + CO2 + NADH | cytosol | 1.3.1.12 | WP_093136746.1 | -
PPNDH: Prephenate dehydratase | H+ + Prephenate => CO2 + H2O + Phenylpyruvate | cytosol | 4.2.1.91 | WP_093135416.1 | -

Genes: WP_093135531.1, WP_093134351.1, WP_093135529.1, WP_093135533.1, WP_093135536.1, WP_093135419.1, WP_093136742.1, WP_093137708.1, WP_093136738.1, WP_093134986.1, WP_093136740.1, WP_093134961.1, WP_093132406.1, WP_093132686.1, WP_093132990.1, WP_093136744.1, WP_093136746.1, WP_093135416.1, WP_093135527.1, WP_093136797.1, WP_093135246.1, WP_093135521.1, WP_093135524.1